# Arhgap17
Organism: Mus musculus (translated from human by orthology)
Evidence: text mining, prediction, high-throughput screens or automatic expansion of pathway diagrams; not curated as such by hand
Identifier: Q3UIA2
Protein name: Rho GTPase-activating protein 17

Text-mined or predicted regulation:
Transcription factors without a cited paper, each regulates transcription of Arhgap17: Cebpa [PAZAR, ReMap, DoRothEA confidence B]; Ctcf, E2f1, E2f4, Egr1, Esr1, Ets1, Fos, Foxa1, Gata3, Hnf4a, Mitf, Sox2, Stat1, Tfap2c, Tp53 [PAZAR, DoRothEA confidence D]; Deaf1, Ebf1, Esr2, Nfatc1, Spib [ReMap, DoRothEA confidence D]